Carotenoid biosynthesis in Cucumis sativus
Subsystem of Path2Models BMID000000142512, a genome-scale metabolic model of Cucumis sativus. It holds 38 reactions and 27 genes.
The model assigns no subsystems; reactions are grouped by the KEGG pathway of their KEGG reaction, so a group may be only a fragment of its pathway. Arrows are two-way because the pipeline did not curate directions.

- H2O + lutein + NAD(+) <-> H(+) + NADH(2-) + alpha-cryptoxanthin + dioxygen in the intracellular. alpha-cryptoxanthin,NADH:oxygen 3-oxidoreductase (EC 1.14.13.129), encoded by LOC101212140 or LOC101214325 or 101231983. KEGG R07851.
- H2O + all-trans-violaxanthin + NAD(+) <-> H(+) + NADH(2-) + dioxygen + antheraxanthin in the intracellular. zeaxanthin,NADH:oxygen oxidoreductase (EC 1.14.13.90), encoded by ZEP or VDE. KEGG R06947.
- H2O + L-dehydroascorbate + antheraxanthin <-> ascorbate + all-trans-violaxanthin in the intracellular. violaxanthin:ascorbate oxidoreductase (EC 1.10.99.3), encoded by VDE or ZEP. KEGG R07178.
- H2O + NADP(+) + all-trans-violaxanthin <-> H(+) + dioxygen + antheraxanthin + NADPH in the intracellular. zeaxanthin,NAD(P)H:oxygen oxidoreductase (EC 1.14.13.90), encoded by ZEP or VDE. KEGG R07200.
- H2O + L-dehydroascorbate + zeaxanthin <-> ascorbate + antheraxanthin in the intracellular. antheraxanthin:ascorbate oxidoreductase (EC 1.10.99.3), encoded by VDE or ZEP. KEGG R07179.
- H2O + antheraxanthin + NAD(+) <-> H(+) + NADH(2-) + dioxygen + zeaxanthin in the intracellular. zeaxanthin,NADH:oxygen oxidoreductase (EC 1.14.13.90), encoded by ZEP or VDE. KEGG R06946.
- H2O + NADP(+) + antheraxanthin <-> H(+) + dioxygen + zeaxanthin + NADPH in the intracellular. zeaxanthin,NADPH:oxygen oxidoreductase (EC 1.14.13.90), encoded by ZEP or VDE. KEGG R07199.
- H2O + zeaxanthin + NAD(+) <-> H(+) + NADH(2-) + beta-cryptoxanthin + dioxygen in the intracellular. beta-cryptoxanthin,NADH:oxygen 3'-oxidoreductase (EC 1.14.13.129), encoded by LOC101212140 or LOC101214325 or 101231983 or 101228660. KEGG R07559.
- beta-cryptoxanthin + H2O + NAD(+) <-> H(+) + NADH(2-) + dioxygen + all-trans-beta-carotene in the intracellular. beta-carotene,NADH:oxygen 3-oxidoreductase (EC 1.14.13.129), encoded by LOC101212140 or LOC101214325 or 101231983 or 101228660. KEGG R07558.
- all-trans-beta-carotene <-> gamma-carotene in the intracellular. carotenoid beta-end group lyase (decyclizing) (EC 5.5.1.19), encoded by LOC101207778. KEGG R03824.
- lycopene <-> gamma-carotene in the intracellular. carotenoid beta-end group lyase (decyclizing) (EC 5.5.1.19), encoded by LOC101207778. KEGG R05341.
- H2O + 3'-hydroxyechinenone + NAD(+) <-> H(+) + NADH(2-) + echinenone + dioxygen in the intracellular. echinenone,NADH:oxygen 3'-oxidoreductase (EC 1.14.13.129), encoded by LOC101212140 or LOC101214325 or 101231983. KEGG R07561.
- H2O + 3-hydroxyechinenone + NAD(+) <-> H(+) + NADH(2-) + echinenone + dioxygen in the intracellular. echinenone,NADH:oxygen 3-oxidoreductase (EC 1.14.13.129), encoded by LOC101212140 or LOC101214325 or 101231983. KEGG R07562.
- H2O + adonirubin + NAD(+) <-> H(+) + NADH(2-) + canthaxanthin + dioxygen in the intracellular. canthaxanthin,NADH:oxygen 3-oxidoreductase (EC 1.14.13.129), encoded by LOC101212140 or LOC101214325 or 101231983. KEGG R07568.
- H2O + astaxanthin + NAD(+) <-> H(+) + NADH(2-) + adonirubin + dioxygen in the intracellular. phoenicoxanthin,NADH:oxygen 3'-oxidoreductase (EC 1.14.13.129), encoded by LOC101212140 or LOC101214325 or 101231983. KEGG R07572.
- H2O + adonixanthin + NAD(+) <-> H(+) + NADH(2-) + 3'-hydroxyechinenone + dioxygen in the intracellular. 3'-hydroxyechinenone,NADH:oxygen 3-oxidoreductase (EC 1.14.13.129), encoded by LOC101212140 or LOC101214325 or 101231983. KEGG R07569.
- H2O + adonixanthin + NAD(+) <-> H(+) + NADH(2-) + dioxygen + 3-hydroxyechinenone in the intracellular. 3-hydroxyechinenone,NADH:oxygen 3'-oxidoreductase (EC 1.14.13.129), encoded by LOC101212140 or LOC101214325 or 101231983. KEGG R07570.
- H2O + NAD(+) + zeinoxanthin <-> H(+) + NADH(2-) + alpha-carotene + dioxygen in the intracellular. alpha-carotene,NADH:oxygen 3-oxidoreductase (EC 1.14.13.129), encoded by LOC101212140 or LOC101214325 or 101231983 or 101228660. KEGG R07530.
- delta-carotene <-> alpha-carotene in the intracellular. carotenoid beta-end group lyase (decyclizing) (EC 5.5.1.-, 5.5.1.19), encoded by LOC101207778. KEGG R06962.
- H2O + (+)-8'-hydroxyabscisate + NADP(+) <-> H(+) + (+)-abscisate + dioxygen + NADPH in the intracellular. abscisate,NADPH:oxygen oxidoreductase (8'-hydroxylating) (EC 1.14.13.93), encoded by CYP707A1 or LOC101213916 or LOC101219389 or 101226674. KEGG R07202.
- 2-cis,4-trans-xanthoxin + (3S,5R,6R)-3,5-dihydroxy-6,7-didehydro-5,6-dihydro-12'-apo-beta-caroten-12'-al <-> 9'-cis-neoxanthin + dioxygen in the intracellular. 9'-cis-Neoxanthin:9-cis-epoxycarotenoid dioxygenase (EC 1.13.11.51), encoded by NCED1 or NCED2 or LOC101221572 or 101225025 or 101225769 or 101230550. KEGG R06952.
- 2-cis,4-trans-xanthoxin + (3S,5R,6S)-5,6-epoxy-3-hydroxy-5,6-dihydro-12'-apo-beta-caroten-12'-al <-> 9-cis-violaxanthin + dioxygen in the intracellular. 9-cis-Violaxanthin:9-cis-epoxycarotenoid dioxygenase (EC 1.13.11.51), encoded by NCED1 or NCED2 or LOC101221572 or 101225025 or 101225769 or 101230550. KEGG R06953.
- 2 H2O + lycopene + an oxidized electron acceptor <-> AH2 + dioxygen + neurosporene in the intracellular. Neurosporene, hydrogen-donor:oxygen oxidoreductase (EC 1.3.5.6, 1.3.99.26, 1.3.99.30, 1.3.99.31), encoded by LOC101210522. KEGG R04800.
- 2 H2O + an oxidized electron acceptor + neurosporene <-> all-trans-zeta-carotene + AH2 + dioxygen in the intracellular. zeta-Carotene, hydrogen-donor:oxygen oxidoreductase (EC 1.3.5.6, 1.3.99.26, 1.3.99.28, 1.3.99.30, 1.3.99.31), encoded by LOC101210522. KEGG R04798.
- all-trans-zeta-carotene + AH2 <-> all-trans-phytofluene + an oxidized electron acceptor in the intracellular. 15-cis-phytoene:acceptor oxidoreductase (EC 1.3.5.5, 1.3.99.-, 1.3.99.28, 1.3.99.29, 1.3.99.30, 1.3.99.31), encoded by 101226427. KEGG R04787.
- all-trans-phytofluene + AH2 <-> all-trans-phytoene + an oxidized electron acceptor in the intracellular. 15-cis-phytoene:plastoquinone oxidoreductase (EC 1.3.5.5), encoded by 101226427. KEGG R04786.
- diphosphate(3-) + all-trans-phytoene <-> (1R,2R,3R)-prephytoene diphosphate in the intracellular. prephytoene diphosphate:geranylgeranyl-diphosphate geranylgeranyltransferase (EC 2.5.1.32, 2.5.1.99), encoded by LOC101206471 or LOC101214823 or LOC101216484 or 101223326. KEGG R07270.
- diphosphate(3-) + 15-cis-phytoene <-> (1R,2R,3R)-prephytoene diphosphate in the intracellular. prephytoene diphosphate:geranylgeranyl-diphosphate geranylgeranyltransferase (EC 2.5.1.32), encoded by LOC101206471 or LOC101214823 or LOC101216484 or 101223326. KEGG R04218.
- 2 Geranylgeranyl diphosphate <-> diphosphate(3-) + (1R,2R,3R)-prephytoene diphosphate in the intracellular. Geranylgeranyl-diphosphate:geranylgeranyl-diphosphate geranylgeranyltransferase (EC 2.5.1.32, 2.5.1.99), encoded by LOC101206471 or LOC101214823 or LOC101216484 or 101223326. KEGG R02065.
- 2 Farnesyl diphosphate <-> diphosphate(3-) + presqualene diphosphate in the intracellular. farnesyl-diphosphate:farnesyl-diphosphate farnesyltransferase (EC 2.5.1.-, 2.5.1.103, 2.5.1.21, 2.5.1.96), encoded by LOC101205767 or 101227146. KEGG R00702.
- neurosporene <-> beta-zeacarotene in the intracellular. carotenoid beta-end group lyase (decyclizing) (EC 5.5.1.-, 5.5.1.19), encoded by LOC101207778. KEGG R04801.
- beta-zeacarotene <-> 7,8-Dihydro-beta-carotene in the intracellular. carotenoid beta-end group lyase (decyclizing) (EC 5.5.1.19), encoded by LOC101207778. KEGG R07856.
- 9,9'-di-cis-zeta-carotene <-> 9,9',15-tri-cis-zeta-carotene in the intracellular. 9,15,9'-tricis-zeta-carotene cis-trans-isomerase (EC 5.2.1.12), encoded by LOC101211624. KEGG R09655.
- 9,9',15-tri-cis-zeta-carotene + Plastoquinol <-> 15,9'-di-cis-phytofluene + Plastoquinone in the intracellular. 15,9'-dicis-phytofluene:plastoquinone oxidoreductase (EC 1.3.5.5), encoded by 101226427. KEGG R09654.
- 15-cis-phytoene + Plastoquinone <-> 15,9'-di-cis-phytofluene + Plastoquinol in the intracellular. 15-cis-phytoene:plastoquinone oxidoreductase (EC 1.3.5.5), encoded by 101226427. KEGG R09653.
- a quinone + 9,9'-di-cis-zeta-carotene <-> a quinol + 7,9,9'-tri-cis-neurosporene in the intracellular. 9,9'-dicis-zeta-carotene:quinone oxidoreductase (EC 1.3.5.6), encoded by LOC101210522. KEGG R09656.
- a quinone + 7,9,9'-tri-cis-neurosporene <-> 7,7',9,9'-tetra-cis-lycopene + a quinol in the intracellular. 7,9,9'-tricis-neurosporene:quinone oxidoreductase (EC 1.3.5.6), encoded by LOC101210522. KEGG R09658.
- lycopene <-> 7,7',9,9'-tetra-cis-lycopene in the intracellular. 7,9,7',9'-tetracis-lycopene cis-trans-isomerase (EC 5.2.1.13), encoded by LOC101212850. KEGG R07512.

Genes: LOC101207778, LOC101212140, LOC101214325, 101231983, CYP707A1, LOC101213916, LOC101219389, 101226674, NCED1, NCED2, LOC101221572, 101225025, 101225769, 101230550, VDE, ZEP, 101228660, LOC101210522, 101226427, LOC101206471, LOC101214823, LOC101216484, 101223326, LOC101211624, LOC101212850, LOC101205767, 101227146